Fatty acid degradation - Streptomyces alboniger
KEGG pathway salw00071
Organism: Streptomyces alboniger (Prokaryotes > Bacteria > Actinomycetota > Streptomyces)
Derived from the reference map by orthology, which does not show that the pathway is active here.
Class: Metabolism > Lipid metabolism

beta-Oxidation (module M00087, complete in this genome)
(1) Palmitoyl-CoA => trans-Hexadec-2-enoyl-CoA. Palmitoyl-CoA + FAD <=> trans-Hexadec-2-enoyl-CoA + FADH2 (R01279, EC 1.3.8.7, 1.3.8.8). Catalysed by acyl-CoA dehydrogenase: CP975_02280, CP975_06775, CP975_32560; long-chain-acyl-CoA dehydrogenase: CP975_12460.
(2) trans-Hexadec-2-enoyl-CoA <=> (S)-3-Hydroxyhexadecanoyl-CoA. (S)-3-Hydroxyhexadecanoyl-CoA <=> trans-Hexadec-2-enoyl-CoA + H2O (R04738, EC 4.2.1.17). Catalysed by enoyl-CoA hydratase: CP975_25010; 3-hydroxyacyl-CoA dehydrogenase / enoyl-CoA hydratase / 3-hydroxybutyryl-CoA epimerase: CP975_31080.
(3) (S)-3-Hydroxyhexadecanoyl-CoA <=> 3-Oxopalmitoyl-CoA. (S)-3-Hydroxyhexadecanoyl-CoA + NAD+ <=> 3-Oxopalmitoyl-CoA + NADH + H+ (R04737, EC 1.1.1.35). Catalysed by 3-hydroxyacyl-CoA dehydrogenase / enoyl-CoA hydratase / 3-hydroxybutyryl-CoA epimerase: CP975_31080.
(4) 3-Oxopalmitoyl-CoA <=> Tetradecanoyl-CoA + Acetyl-CoA. Tetradecanoyl-CoA + Acetyl-CoA <=> CoA + 3-Oxopalmitoyl-CoA (R03991, EC 2.3.1.16). Catalysed by acetyl-CoA acyltransferase: CP975_04715, CP975_10345, CP975_10450, CP975_28005, CP975_30860.
(5) Tetradecanoyl-CoA => trans-Tetradec-2-enoyl-CoA. Tetradecanoyl-CoA + FAD <=> trans-Tetradec-2-enoyl-CoA + FADH2 (R03990, EC 1.3.8.7, 1.3.8.8). Catalysed by acyl-CoA dehydrogenase: CP975_02280, CP975_06775, CP975_32560; long-chain-acyl-CoA dehydrogenase: CP975_12460.
(6) trans-Tetradec-2-enoyl-CoA <=> (S)-3-Hydroxytetradecanoyl-CoA. (S)-3-Hydroxytetradecanoyl-CoA <=> trans-Tetradec-2-enoyl-CoA + H2O (R04740, EC 4.2.1.17). Catalysed by enoyl-CoA hydratase: CP975_25010; 3-hydroxyacyl-CoA dehydrogenase / enoyl-CoA hydratase / 3-hydroxybutyryl-CoA epimerase: CP975_31080.
(7) (S)-3-Hydroxytetradecanoyl-CoA <=> 3-Oxotetradecanoyl-CoA. (S)-3-Hydroxytetradecanoyl-CoA + NAD+ <=> 3-Oxotetradecanoyl-CoA + NADH (R04739, EC 1.1.1.35). Catalysed by 3-hydroxyacyl-CoA dehydrogenase / enoyl-CoA hydratase / 3-hydroxybutyryl-CoA epimerase: CP975_31080.
(8) 3-Oxotetradecanoyl-CoA <=> Lauroyl-CoA + Acetyl-CoA. Lauroyl-CoA + Acetyl-CoA <=> CoA + 3-Oxotetradecanoyl-CoA (R03858, EC 2.3.1.16). Catalysed by acetyl-CoA acyltransferase: CP975_04715, CP975_10345, CP975_10450, CP975_28005, CP975_30860.
(9) Lauroyl-CoA => 2-trans-Dodecenoyl-CoA. Lauroyl-CoA + FAD <=> 2-trans-Dodecenoyl-CoA + FADH2 (R03857, EC 1.3.8.7, 1.3.8.8). Catalysed by acyl-CoA dehydrogenase: CP975_02280, CP975_06775, CP975_32560; long-chain-acyl-CoA dehydrogenase: CP975_12460.
(10) 2-trans-Dodecenoyl-CoA <=> (S)-3-Hydroxydodecanoyl-CoA. (S)-3-Hydroxydodecanoyl-CoA <=> 2-trans-Dodecenoyl-CoA + H2O (R04170, EC 4.2.1.17). Catalysed by enoyl-CoA hydratase: CP975_25010; 3-hydroxyacyl-CoA dehydrogenase / enoyl-CoA hydratase / 3-hydroxybutyryl-CoA epimerase: CP975_31080.
(11) (S)-3-Hydroxydodecanoyl-CoA <=> 3-Oxododecanoyl-CoA. (S)-3-Hydroxydodecanoyl-CoA + NAD+ <=> 3-Oxododecanoyl-CoA + NADH + H+ (R04741, EC 1.1.1.35). Catalysed by 3-hydroxyacyl-CoA dehydrogenase / enoyl-CoA hydratase / 3-hydroxybutyryl-CoA epimerase: CP975_31080.
(12) 3-Oxododecanoyl-CoA <=> Decanoyl-CoA + Acetyl-CoA. Decanoyl-CoA + Acetyl-CoA <=> CoA + 3-Oxododecanoyl-CoA (R04742, EC 2.3.1.16). Catalysed by acetyl-CoA acyltransferase: CP975_04715, CP975_10345, CP975_10450, CP975_28005, CP975_30860.
(13) Decanoyl-CoA => trans-Dec-2-enoyl-CoA. Decanoyl-CoA + FAD <=> trans-Dec-2-enoyl-CoA + FADH2 (R04754, EC 1.3.8.7, 1.3.8.8). Catalysed by acyl-CoA dehydrogenase: CP975_02280, CP975_06775, CP975_32560; long-chain-acyl-CoA dehydrogenase: CP975_12460.
(14) trans-Dec-2-enoyl-CoA <=> (S)-Hydroxydecanoyl-CoA. (S)-Hydroxydecanoyl-CoA <=> trans-Dec-2-enoyl-CoA + H2O (R04744, EC 4.2.1.17). Catalysed by enoyl-CoA hydratase: CP975_25010; 3-hydroxyacyl-CoA dehydrogenase / enoyl-CoA hydratase / 3-hydroxybutyryl-CoA epimerase: CP975_31080.
(15) (S)-Hydroxydecanoyl-CoA <=> 3-Oxodecanoyl-CoA. Reaction R04743. No gene is listed for this step.
(16) 3-Oxodecanoyl-CoA <=> Octanoyl-CoA + Acetyl-CoA. Octanoyl-CoA + Acetyl-CoA <=> CoA + 3-Oxodecanoyl-CoA (R03778, EC 2.3.1.16). Catalysed by acetyl-CoA acyltransferase: CP975_04715, CP975_10345, CP975_10450, CP975_28005, CP975_30860.
(17) Octanoyl-CoA => trans-Oct-2-enoyl-CoA. Octanoyl-CoA + FAD <=> trans-Oct-2-enoyl-CoA + FADH2 (R03777, EC 1.3.8.7, 1.3.8.8). Catalysed by acyl-CoA dehydrogenase: CP975_02280, CP975_06775, CP975_32560; long-chain-acyl-CoA dehydrogenase: CP975_12460.
(18) trans-Oct-2-enoyl-CoA <=> (S)-3-Hydroxyoctanoyl-CoA. (S)-3-Hydroxyoctanoyl-CoA <=> trans-Oct-2-enoyl-CoA + H2O (R04746, EC 4.2.1.17). Catalysed by enoyl-CoA hydratase: CP975_25010; 3-hydroxyacyl-CoA dehydrogenase / enoyl-CoA hydratase / 3-hydroxybutyryl-CoA epimerase: CP975_31080.
(19) (S)-3-Hydroxyoctanoyl-CoA <=> 3-Oxooctanoyl-CoA. (S)-3-Hydroxyoctanoyl-CoA + NAD+ <=> 3-Oxooctanoyl-CoA + NADH + H+ (R04745, EC 1.1.1.35). Catalysed by 3-hydroxyacyl-CoA dehydrogenase / enoyl-CoA hydratase / 3-hydroxybutyryl-CoA epimerase: CP975_31080.
(20) 3-Oxooctanoyl-CoA <=> Hexanoyl-CoA + Acetyl-CoA. Hexanoyl-CoA + Acetyl-CoA <=> CoA + 3-Oxooctanoyl-CoA (R04747, EC 2.3.1.16). Catalysed by acetyl-CoA acyltransferase: CP975_04715, CP975_10345, CP975_10450, CP975_28005, CP975_30860.
(21) Hexanoyl-CoA => trans-Hex-2-enoyl-CoA. Hexanoyl-CoA + FAD <=> trans-Hex-2-enoyl-CoA + FADH2 (R04751, EC 1.3.8.7, 1.3.8.8). Catalysed by acyl-CoA dehydrogenase: CP975_02280, CP975_06775, CP975_32560; long-chain-acyl-CoA dehydrogenase: CP975_12460.
(22) trans-Hex-2-enoyl-CoA <=> (S)-Hydroxyhexanoyl-CoA. (S)-Hydroxyhexanoyl-CoA <=> trans-Hex-2-enoyl-CoA + H2O (R04749, EC 4.2.1.17). Catalysed by enoyl-CoA hydratase: CP975_25010; 3-hydroxyacyl-CoA dehydrogenase / enoyl-CoA hydratase / 3-hydroxybutyryl-CoA epimerase: CP975_31080.
(23) (S)-Hydroxyhexanoyl-CoA <=> 3-Oxohexanoyl-CoA. (S)-Hydroxyhexanoyl-CoA + NAD+ <=> 3-Oxohexanoyl-CoA + NADH + H+ (R04748, EC 1.1.1.35). Catalysed by 3-hydroxyacyl-CoA dehydrogenase / enoyl-CoA hydratase / 3-hydroxybutyryl-CoA epimerase: CP975_31080.
(24) 3-Oxohexanoyl-CoA <=> Butanoyl-CoA + Acetyl-CoA. Acetyl-CoA + Butanoyl-CoA <=> CoA + 3-Oxohexanoyl-CoA (R01177, EC 2.3.1.16, 2.3.1.9). Catalysed by acetyl-CoA C-acetyltransferase: CP975_14155, CP975_24665, CP975_31075, CP975_32740; acetyl-CoA acyltransferase: CP975_04715, CP975_10345, CP975_10450, CP975_28005, CP975_30860.
(25) Butanoyl-CoA => Crotonoyl-CoA. Butanoyl-CoA + FAD <=> FADH2 + Crotonoyl-CoA (R01175, EC 1.3.8.7). Catalysed by acyl-CoA dehydrogenase: CP975_02280, CP975_06775, CP975_32560.
(26) Crotonoyl-CoA <=> (S)-3-Hydroxybutanoyl-CoA. (S)-3-Hydroxybutanoyl-CoA <=> Crotonoyl-CoA + H2O (R03026, EC 4.2.1.17). Catalysed by enoyl-CoA hydratase: CP975_25010; 3-hydroxyacyl-CoA dehydrogenase / enoyl-CoA hydratase / 3-hydroxybutyryl-CoA epimerase: CP975_31080.
(27) (S)-3-Hydroxybutanoyl-CoA <=> Acetoacetyl-CoA. (S)-3-Hydroxybutanoyl-CoA + NAD+ <=> Acetoacetyl-CoA + NADH + H+ (R01975, EC 1.1.1.35). Catalysed by 3-hydroxyacyl-CoA dehydrogenase / enoyl-CoA hydratase / 3-hydroxybutyryl-CoA epimerase: CP975_31080.
(28) Acetoacetyl-CoA <=> Acetyl-CoA. 2 Acetyl-CoA <=> CoA + Acetoacetyl-CoA (R00238, EC 2.3.1.16, 2.3.1.9). Catalysed by acetyl-CoA C-acetyltransferase: CP975_14155, CP975_24665, CP975_31075, CP975_32740; acetyl-CoA acyltransferase: CP975_04715, CP975_10345, CP975_10450, CP975_28005, CP975_30860.

Further reactions
  Hexadecanoic acid <=> Palmitoyl-CoA. ATP + Hexadecanoic acid + CoA <=> AMP + Palmitoyl-CoA + Diphosphate (R01280, EC 6.2.1.3). Catalysed by long-chain-fatty-acid---CoA ligase: CP975_06785, CP975_09375, CP975_11560, CP975_12260, CP975_20315, CP975_27405, CP975_28130, CP975_30550, CP975_31510, CP975_32685, CP975_33350.
  (S)-3-Hydroxybutanoyl-CoA <=> (R)-3-Hydroxybutanoyl-CoA (R03276, EC 5.1.2.3). Catalysed by 3-hydroxyacyl-CoA dehydrogenase / enoyl-CoA hydratase / 3-hydroxybutyryl-CoA epimerase: CP975_31080.
  Glutaryl-CoA => Crotonoyl-CoA. Glutaryl-CoA + FAD <=> FADH2 + Crotonoyl-CoA + CO2 (R02487, EC 1.3.8.6). Catalysed by glutaryl-CoA dehydrogenase: CP975_07195.
  Primary alcohol <=> Aldehyde. Primary alcohol + NAD+ <=> Aldehyde + NADH + H+ (R00623, EC 1.1.1.1). Catalysed by S-(hydroxymethyl)glutathione dehydrogenase / alcohol dehydrogenase: CP975_06870, CP975_10325.
  Aldehyde <=> Fatty acid. Aldehyde + NAD+ + H2O <=> Fatty acid + NADH + H+ (R00631, EC 1.2.1.3). Catalysed by aldehyde dehydrogenase (NAD+): CP975_02230, CP975_06875, CP975_10410, CP975_19585, CP975_22020, CP975_33365.
  Fatty acid => alpha-Hydroxy fatty acid. [Reduced NADPH---hemoprotein reductase] + Fatty acid + Oxygen <=> alpha-Hydroxy fatty acid + [Oxidized NADPH---hemoprotein reductase] + H2O (R04121, EC 1.14.14.1). Catalysed by cytochrome P450 / NADPH-cytochrome P450 reductase: CP975_32150.
  Oxidized rubredoxin => Reduced rubredoxin. 2 Reduced rubredoxin + NAD+ + H+ <=> 2 Oxidized rubredoxin + NADH (R02000, EC 1.18.1.3). Catalysed by 3-phenylpropionate/trans-cinnamate dioxygenase ferredoxin reductase component: CP975_09235, CP975_11060.

Modules complete in this genome
  beta-Oxidation, acyl-CoA synthesis (M00086)
  beta-Oxidation (M00087)
